Molybdopterin biosynthesis in Marinibacterium profundimaris

Class: Cofactor biosynthesis. Proteins placed by automatic annotation (unreviewed entries).

Member: molybdopterin synthase (EC 2.8.1.12). Genes: ATO3_12010 (A0A225NI34)
  2 [molybdopterin-synthase sulfur-carrier protein]-C-terminal-Gly-aminoethanethioate + cyclic pyranopterin phosphate + H2O = molybdopterin + 2 [molybdopterin-synthase sulfur-carrier protein]-C-terminal Gly-Gly + 2 H(+) [RHEA:26333]
Member: molybdopterin molybdotransferase (EC 2.10.1.1). Genes: ATO3_11815 (A0A225NID2), ATO3_08610 (A0A225NLY1)
  adenylyl-molybdopterin + molybdate = Mo-molybdopterin + AMP + H(+) [RHEA:35047]
Member: GTP 3',8-cyclase (EC 4.1.99.22). Genes: moaA (ATO3_04655, A0A225P157)
  GTP + AH2 + S-adenosyl-L-methionine = (8S)-3',8-cyclo-7,8-dihydroguanosine 5'-triphosphate + 5'-deoxyadenosine + L-methionine + A + H(+) [RHEA:49576]
Member: cyclic pyranopterin monophosphate synthase (EC 4.6.1.17). Genes: moaC (ATO3_08605, A0A225NKS4)
  (8S)-3',8-cyclo-7,8-dihydroguanosine 5'-triphosphate = cyclic pyranopterin phosphate + diphosphate [RHEA:49580]
Other members. Genes: ATO3_11905 (A0A225NHS2), ATO3_04215 (A0A225NUA4)
